Organism: Pseudomonas agarici. Proteins placed by automatic annotation (unreviewed entries).

Sub-pathway: UDP from UMP (UMPK route)
Step 1 of 1: UMP kinase (EC 2.7.4.22). Genes: pyrH (AWM79_04160, A0A0X1SXF3)
  UMP + ATP = UDP + ADP [RHEA:24400]

Sub-pathway: CTP from UDP
Step 2 of 2: CTP synthase (glutamine hydrolyzing) (EC 6.3.4.2). Genes: pyrG (AWM79_04240, A0A0X1SXJ0)
  UTP + L-glutamine + ATP + H2O = CTP + L-glutamate + ADP + phosphate + 2 H(+) [RHEA:26426]
  UTP + NH4(+) + ATP = CTP + ADP + phosphate + 2 H(+) [RHEA:16597]
  L-glutamine + H2O = L-glutamate + NH4(+) [RHEA:15889]

Pathway: CTP biosynthesis via de novo pathway (pyrimidine metabolism) in Pseudomonas agarici.
